# Peaxi162Scf00096g01718 targets (part 1 of 2)

Organism: Petunia axillaris
Source: PlantRegMap
Method: promoter scan with the factor's binding motif, no further support

Genes with the motif in their promoter (1619):
Peaxi162Scf00000g00022, Peaxi162Scf00000g00345, Peaxi162Scf00000g00849, Peaxi162Scf00000g05813, Peaxi162Scf00000g59005, Peaxi162Scf00001g00030, Peaxi162Scf00001g00042, Peaxi162Scf00001g00044, Peaxi162Scf00001g00104, Peaxi162Scf00001g00124, Peaxi162Scf00001g00373, Peaxi162Scf00001g01310, Peaxi162Scf00001g04320, Peaxi162Scf00001g10217, Peaxi162Scf00002g00045, Peaxi162Scf00002g00046, Peaxi162Scf00002g00074, Peaxi162Scf00002g00092, Peaxi162Scf00002g01719, Peaxi162Scf00003g00717, Peaxi162Scf00003g01338, Peaxi162Scf00003g02026, Peaxi162Scf00003g02445, Peaxi162Scf00003g02545, Peaxi162Scf00003g02547,
Peaxi162Scf00003g03332, Peaxi162Scf00003g03544, Peaxi162Scf00003g03639, Peaxi162Scf00003g03752, Peaxi162Scf00003g04034, Peaxi162Scf00003g04726, Peaxi162Scf00003g04840, Peaxi162Scf00003g05391, Peaxi162Scf00003t00272, Peaxi162Scf00003t00273, Peaxi162Scf00003t00274, Peaxi162Scf00004g00010, Peaxi162Scf00004g00343, Peaxi162Scf00004g00357, Peaxi162Scf00004g02625, Peaxi162Scf00004g02626, Peaxi162Scf00004g03717, Peaxi162Scf00004g04520, Peaxi162Scf00004g04522, Peaxi162Scf00005g00472, Peaxi162Scf00005g00614, Peaxi162Scf00005g01013, Peaxi162Scf00005g01613, Peaxi162Scf00005g05111, Peaxi162Scf00006g00088,
Peaxi162Scf00006g00099, Peaxi162Scf00006g00249, Peaxi162Scf00006g00317, Peaxi162Scf00006g00386, Peaxi162Scf00006g00389, Peaxi162Scf00006g01613, Peaxi162Scf00006g02414, Peaxi162Scf00006g02616, Peaxi162Scf00007g00102, Peaxi162Scf00007g00125, Peaxi162Scf00007g00129, Peaxi162Scf00007g00164, Peaxi162Scf00007g00179, Peaxi162Scf00007g00315, Peaxi162Scf00007g00823, Peaxi162Scf00007g01333, Peaxi162Scf00007g01346, Peaxi162Scf00007g01730, Peaxi162Scf00007g02858, Peaxi162Scf00007g02859, Peaxi162Scf00008g00075, Peaxi162Scf00008g00438, Peaxi162Scf00008g01613, Peaxi162Scf00008g03717, Peaxi162Scf00009g00027,
Peaxi162Scf00009g00343, Peaxi162Scf00009g00426, Peaxi162Scf00009g00620, Peaxi162Scf00009g00624, Peaxi162Scf00009g02317, Peaxi162Scf00010g00029, Peaxi162Scf00010g00079, Peaxi162Scf00010g00351, Peaxi162Scf00011g00031, Peaxi162Scf00011g00157, Peaxi162Scf00011g00238, Peaxi162Scf00011g00245, Peaxi162Scf00011g00359, Peaxi162Scf00011g00365, Peaxi162Scf00011g00739, Peaxi162Scf00011g00819, Peaxi162Scf00011g00821, Peaxi162Scf00011g01534, Peaxi162Scf00011g01639, Peaxi162Scf00012g00108, Peaxi162Scf00012g00161, Peaxi162Scf00012g01926, Peaxi162Scf00012g02112, Peaxi162Scf00013g00007, Peaxi162Scf00013g00098,
Peaxi162Scf00013g00122, Peaxi162Scf00013g00314, Peaxi162Scf00013g00337, Peaxi162Scf00013g00739, Peaxi162Scf00013g00838, Peaxi162Scf00013g00945, Peaxi162Scf00013g01518, Peaxi162Scf00013g03114, Peaxi162Scf00013t00011, Peaxi162Scf00014g00091, Peaxi162Scf00014g00212, Peaxi162Scf00014g01917, Peaxi162Scf00015g00043, Peaxi162Scf00015g00459, Peaxi162Scf00015g00521, Peaxi162Scf00015g00527, Peaxi162Scf00015g00530, Peaxi162Scf00015g00624, Peaxi162Scf00015g00839, Peaxi162Scf00015g01043, Peaxi162Scf00015g01910, Peaxi162Scf00015g02217, Peaxi162Scf00016g00034, Peaxi162Scf00016g00146, Peaxi162Scf00016g00198,
Peaxi162Scf00016g00202, Peaxi162Scf00016g00234, Peaxi162Scf00016g01335, Peaxi162Scf00016g01338, Peaxi162Scf00016g02026, Peaxi162Scf00016g02128, Peaxi162Scf00016g02216, Peaxi162Scf00016g02329, Peaxi162Scf00016g02533, Peaxi162Scf00016g02611, Peaxi162Scf00016g02736, Peaxi162Scf00016g03017, Peaxi162Scf00016g03455, Peaxi162Scf00016g03464, Peaxi162Scf00016t00241, Peaxi162Scf00017g00045, Peaxi162Scf00017g00072, Peaxi162Scf00017g00243, Peaxi162Scf00017g00318, Peaxi162Scf00017g00324, Peaxi162Scf00017g00611, Peaxi162Scf00017g00815, Peaxi162Scf00017g01518, Peaxi162Scf00017g01725, Peaxi162Scf00017g02016,
Peaxi162Scf00017g02231, Peaxi162Scf00017g02338, Peaxi162Scf00017g03040, Peaxi162Scf00017t00071, Peaxi162Scf00018g02019, Peaxi162Scf00019g00006, Peaxi162Scf00019g00033, Peaxi162Scf00019g01111, Peaxi162Scf00019g01113, Peaxi162Scf00020g00025, Peaxi162Scf00020g00076, Peaxi162Scf00020g00088, Peaxi162Scf00020g00162, Peaxi162Scf00020g00813, Peaxi162Scf00020g02234, Peaxi162Scf00021g00108, Peaxi162Scf00021g00213, Peaxi162Scf00021g00234, Peaxi162Scf00021g00523, Peaxi162Scf00021g00529, Peaxi162Scf00021g00626, Peaxi162Scf00021g00721, Peaxi162Scf00021g01312, Peaxi162Scf00021g02317, Peaxi162Scf00022g01210,
Peaxi162Scf00023g01329, Peaxi162Scf00024g01922, Peaxi162Scf00024g02227, Peaxi162Scf00025g00059, Peaxi162Scf00025g00152, Peaxi162Scf00025g00276, Peaxi162Scf00025g02313, Peaxi162Scf00025g02322, Peaxi162Scf00025g02326, Peaxi162Scf00026g00009, Peaxi162Scf00026g00034, Peaxi162Scf00026g00055, Peaxi162Scf00026g00288, Peaxi162Scf00026g00297, Peaxi162Scf00026g02516, Peaxi162Scf00026g03112, Peaxi162Scf00027g00202, Peaxi162Scf00027g00254, Peaxi162Scf00027g01311, Peaxi162Scf00027g02615, Peaxi162Scf00027t00331, Peaxi162Scf00029g00007, Peaxi162Scf00029g00012, Peaxi162Scf00029g00127, Peaxi162Scf00029g00152,
Peaxi162Scf00029g00173, Peaxi162Scf00029g02523, Peaxi162Scf00029g02525, Peaxi162Scf00029g02913, Peaxi162Scf00029g03213, Peaxi162Scf00030g00023, Peaxi162Scf00030g00192, Peaxi162Scf00031g00261, Peaxi162Scf00031g00715, Peaxi162Scf00031g00823, Peaxi162Scf00032g00413, Peaxi162Scf00032g00821, Peaxi162Scf00032g02319, Peaxi162Scf00033g00082, Peaxi162Scf00033g00092, Peaxi162Scf00033g00251, Peaxi162Scf00033g00415, Peaxi162Scf00033g01322, Peaxi162Scf00033g01514, Peaxi162Scf00033g02311, Peaxi162Scf00033g03018, Peaxi162Scf00034g00039, Peaxi162Scf00034g00317, Peaxi162Scf00034g00821, Peaxi162Scf00035g00414,
Peaxi162Scf00035g02717, Peaxi162Scf00035g03126, Peaxi162Scf00036g00710, Peaxi162Scf00036g01624, Peaxi162Scf00037g00122, Peaxi162Scf00037g00238, Peaxi162Scf00037g00423, Peaxi162Scf00037g00424, Peaxi162Scf00037g00632, Peaxi162Scf00037g01030, Peaxi162Scf00037g01329, Peaxi162Scf00037g01420, Peaxi162Scf00037g01815, Peaxi162Scf00038g00120, Peaxi162Scf00038g01034, Peaxi162Scf00038g01142, Peaxi162Scf00038g01613, Peaxi162Scf00038g01811, Peaxi162Scf00038g01823, Peaxi162Scf00038g01951, Peaxi162Scf00038g02414, Peaxi162Scf00038g02444, Peaxi162Scf00038g02520, Peaxi162Scf00038g02535, Peaxi162Scf00039g01118,
Peaxi162Scf00040g00422, Peaxi162Scf00041g00175, Peaxi162Scf00041g02617, Peaxi162Scf00041t00261, Peaxi162Scf00042g02519, Peaxi162Scf00042g02726, Peaxi162Scf00043g00284, Peaxi162Scf00043g02925, Peaxi162Scf00045g00007, Peaxi162Scf00045g00028, Peaxi162Scf00045g00088, Peaxi162Scf00045g00112, Peaxi162Scf00045g00131, Peaxi162Scf00045g00173, Peaxi162Scf00045g00324, Peaxi162Scf00045g00455, Peaxi162Scf00045g00459, Peaxi162Scf00045g00625, Peaxi162Scf00045g00725, Peaxi162Scf00045g00729, Peaxi162Scf00045g01238, Peaxi162Scf00045g01524, Peaxi162Scf00045g02010, Peaxi162Scf00045g02038, Peaxi162Scf00045g02127,
Peaxi162Scf00045g02132, Peaxi162Scf00045g02422, Peaxi162Scf00045t00031, Peaxi162Scf00046g00120, Peaxi162Scf00047g00110, Peaxi162Scf00047g00522, Peaxi162Scf00047g01035, Peaxi162Scf00047g01824, Peaxi162Scf00047g01929, Peaxi162Scf00047g02011, Peaxi162Scf00047g02038, Peaxi162Scf00047g02423, Peaxi162Scf00048g00166, Peaxi162Scf00048g00183, Peaxi162Scf00048g00184, Peaxi162Scf00048g00194, Peaxi162Scf00048g02226, Peaxi162Scf00049g00231, Peaxi162Scf00050g00207, Peaxi162Scf00050g00214, Peaxi162Scf00050g00313, Peaxi162Scf00051g00722, Peaxi162Scf00051g01410, Peaxi162Scf00052g00119, Peaxi162Scf00052g02012,
Peaxi162Scf00053g00315, Peaxi162Scf00053g00715, Peaxi162Scf00054g00098, Peaxi162Scf00054g00186, Peaxi162Scf00055t00132, Peaxi162Scf00056g00015, Peaxi162Scf00056g00031, Peaxi162Scf00056g00201, Peaxi162Scf00056g00316, Peaxi162Scf00057g00095, Peaxi162Scf00057g00112, Peaxi162Scf00057g00317, Peaxi162Scf00057g00623, Peaxi162Scf00057g02231, Peaxi162Scf00057t00061, Peaxi162Scf00058g00033, Peaxi162Scf00058g00086, Peaxi162Scf00058g00238, Peaxi162Scf00058g00823, Peaxi162Scf00059g00715, Peaxi162Scf00059g00716, Peaxi162Scf00060g00434, Peaxi162Scf00062g00102, Peaxi162Scf00062g00224, Peaxi162Scf00062g00230,
Peaxi162Scf00062g00930, Peaxi162Scf00062g01917, Peaxi162Scf00064g00329, Peaxi162Scf00064g01132, Peaxi162Scf00064g01133, Peaxi162Scf00064g01526, Peaxi162Scf00065g00041, Peaxi162Scf00065g00521, Peaxi162Scf00065g01432, Peaxi162Scf00065g01522, Peaxi162Scf00065g01531, Peaxi162Scf00065g01533, Peaxi162Scf00066g00072, Peaxi162Scf00066g00116, Peaxi162Scf00066g00427, Peaxi162Scf00066g01518, Peaxi162Scf00067g00415, Peaxi162Scf00067g02525, Peaxi162Scf00068g00085, Peaxi162Scf00068g02117, Peaxi162Scf00068g02515, Peaxi162Scf00069g00078, Peaxi162Scf00069g00219, Peaxi162Scf00069g00220, Peaxi162Scf00069g01736,
Peaxi162Scf00069g02134, Peaxi162Scf00070g00122, Peaxi162Scf00070g00319, Peaxi162Scf00070g10021, Peaxi162Scf00071g00015, Peaxi162Scf00071g00212, Peaxi162Scf00071g00317, Peaxi162Scf00071g00528, Peaxi162Scf00071g00541, Peaxi162Scf00071g00544, Peaxi162Scf00071g00831, Peaxi162Scf00071g00937, Peaxi162Scf00071g00938, Peaxi162Scf00073g00129, Peaxi162Scf00073g01310, Peaxi162Scf00073g01324, Peaxi162Scf00073g01428, Peaxi162Scf00073g01611, Peaxi162Scf00073g02029, Peaxi162Scf00073g02343, Peaxi162Scf00074g00073, Peaxi162Scf00074g00120, Peaxi162Scf00074g00201, Peaxi162Scf00074g00231, Peaxi162Scf00074g00312,
Peaxi162Scf00074g00621, Peaxi162Scf00074g00630, Peaxi162Scf00074g00735, Peaxi162Scf00074g00928, Peaxi162Scf00074g00929, Peaxi162Scf00074g01028, Peaxi162Scf00074g01126, Peaxi162Scf00074g01143, Peaxi162Scf00074g01735, Peaxi162Scf00074g01737, Peaxi162Scf00074g10153, Peaxi162Scf00075g00021, Peaxi162Scf00076g00226, Peaxi162Scf00076g00520, Peaxi162Scf00076g00528, Peaxi162Scf00076g00620, Peaxi162Scf00076g01050, Peaxi162Scf00078g00099, Peaxi162Scf00078g00103, Peaxi162Scf00078g00248, Peaxi162Scf00078g00341, Peaxi162Scf00078g00422, Peaxi162Scf00078g00733, Peaxi162Scf00078g00745, Peaxi162Scf00078g01146,
Peaxi162Scf00078g01232, Peaxi162Scf00078g01420, Peaxi162Scf00078g01421, Peaxi162Scf00079g00211, Peaxi162Scf00079g00248, Peaxi162Scf00079g00616, Peaxi162Scf00080g01315, Peaxi162Scf00080g01724, Peaxi162Scf00081g00135, Peaxi162Scf00081g01710, Peaxi162Scf00082g00122, Peaxi162Scf00082g00151, Peaxi162Scf00082g00204, Peaxi162Scf00083g00087, Peaxi162Scf00083g00425, Peaxi162Scf00083g00516, Peaxi162Scf00083g00610, Peaxi162Scf00083g00716, Peaxi162Scf00083g00914, Peaxi162Scf00085g00099, Peaxi162Scf00085g00114, Peaxi162Scf00085g00191, Peaxi162Scf00085g00201, Peaxi162Scf00085g00202, Peaxi162Scf00085g01319,
Peaxi162Scf00085t00231, Peaxi162Scf00086g00125, Peaxi162Scf00086g00196, Peaxi162Scf00087g00044, Peaxi162Scf00087g00126, Peaxi162Scf00087g00128, Peaxi162Scf00087g00222, Peaxi162Scf00087g00814, Peaxi162Scf00088g00035, Peaxi162Scf00088g00044, Peaxi162Scf00088g00049, Peaxi162Scf00088g00085, Peaxi162Scf00088g01011, Peaxi162Scf00088g01026, Peaxi162Scf00088t00131, Peaxi162Scf00089g00038, Peaxi162Scf00089g00045, Peaxi162Scf00089g00072, Peaxi162Scf00089g00152, Peaxi162Scf00089g00844, Peaxi162Scf00089g01024, Peaxi162Scf00089g01132, Peaxi162Scf00089g01316, Peaxi162Scf00089g01623, Peaxi162Scf00089g01842,
Peaxi162Scf00091g00013, Peaxi162Scf00091g00412, Peaxi162Scf00092g00115, Peaxi162Scf00092g00152, Peaxi162Scf00092g00336, Peaxi162Scf00092g01013, Peaxi162Scf00092g01118, Peaxi162Scf00094g00116, Peaxi162Scf00094g01120, Peaxi162Scf00095g00001, Peaxi162Scf00095g00061, Peaxi162Scf00095g00528, Peaxi162Scf00095g00912, Peaxi162Scf00095g00921, Peaxi162Scf00095g01016, Peaxi162Scf00096g01526, Peaxi162Scf00096g01714, Peaxi162Scf00097g00118, Peaxi162Scf00097g01214, Peaxi162Scf00097g02320, Peaxi162Scf00099g00127, Peaxi162Scf00100g00024, Peaxi162Scf00101g00813, Peaxi162Scf00102g00086, Peaxi162Scf00102g00214,
Peaxi162Scf00102g00521, Peaxi162Scf00102g00634, Peaxi162Scf00102g00825, Peaxi162Scf00102g01058, Peaxi162Scf00102g01138, Peaxi162Scf00102g01432, Peaxi162Scf00102g01558, Peaxi162Scf00102g01635, Peaxi162Scf00102g01854, Peaxi162Scf00103g00021, Peaxi162Scf00103g00035, Peaxi162Scf00103g00113, Peaxi162Scf00103g00144, Peaxi162Scf00103g01013, Peaxi162Scf00103g01214, Peaxi162Scf00104g00014, Peaxi162Scf00104g00094, Peaxi162Scf00104g00216, Peaxi162Scf00107g01622, Peaxi162Scf00107g01914, Peaxi162Scf00108g00412, Peaxi162Scf00109g00310, Peaxi162Scf00111g00009, Peaxi162Scf00111g00030, Peaxi162Scf00111g00062,
Peaxi162Scf00111g00225, Peaxi162Scf00111g00321, Peaxi162Scf00111g00532, Peaxi162Scf00111g00826, Peaxi162Scf00111g01140, Peaxi162Scf00111g01322, Peaxi162Scf00112g01913, Peaxi162Scf00113g00036, Peaxi162Scf00114g00001, Peaxi162Scf00114g00812, Peaxi162Scf00114g01019, Peaxi162Scf00114t00122, Peaxi162Scf00117g00094, Peaxi162Scf00117g00315, Peaxi162Scf00118g00149, Peaxi162Scf00118g01317, Peaxi162Scf00119g00015, Peaxi162Scf00119g00125, Peaxi162Scf00119g00947, Peaxi162Scf00119g01016, Peaxi162Scf00119t00062, Peaxi162Scf00120g00018, Peaxi162Scf00120g00021, Peaxi162Scf00120g00037, Peaxi162Scf00120g00412,
Peaxi162Scf00120g00519, Peaxi162Scf00120g00525, Peaxi162Scf00121g00018, Peaxi162Scf00121g00213, Peaxi162Scf00121g00222, Peaxi162Scf00121g00414, Peaxi162Scf00121g02010, Peaxi162Scf00121g02441, Peaxi162Scf00122g02215, Peaxi162Scf00123g00096, Peaxi162Scf00123g01015, Peaxi162Scf00124g01420, Peaxi162Scf00125g00042, Peaxi162Scf00125g01016, Peaxi162Scf00125g01017, Peaxi162Scf00126g00120, Peaxi162Scf00126g00418, Peaxi162Scf00126g01512, Peaxi162Scf00127g00006, Peaxi162Scf00127g00127, Peaxi162Scf00128g00020, Peaxi162Scf00128g00318, Peaxi162Scf00128g00629, Peaxi162Scf00128g01138, Peaxi162Scf00128g01742,
Peaxi162Scf00129g00314, Peaxi162Scf00129g00742, Peaxi162Scf00129g01043, Peaxi162Scf00129g01228, Peaxi162Scf00130g00016, Peaxi162Scf00130g00063, Peaxi162Scf00130g00521, Peaxi162Scf00130g00720, Peaxi162Scf00130g00832, Peaxi162Scf00130g01128, Peaxi162Scf00130g01133, Peaxi162Scf00130g01319, Peaxi162Scf00130g01320, Peaxi162Scf00130g10019, Peaxi162Scf00132g00056, Peaxi162Scf00132g00081, Peaxi162Scf00132g00118, Peaxi162Scf00132g00236, Peaxi162Scf00132g01513, Peaxi162Scf00133g00055, Peaxi162Scf00133g00091, Peaxi162Scf00133g00171, Peaxi162Scf00133g00525, Peaxi162Scf00134g01712, Peaxi162Scf00135g00149,
Peaxi162Scf00135g00213, Peaxi162Scf00135g01012, Peaxi162Scf00136g00059, Peaxi162Scf00136g00113, Peaxi162Scf00136g00114, Peaxi162Scf00136g00622, Peaxi162Scf00136g01810, Peaxi162Scf00137g00026, Peaxi162Scf00137t00201, Peaxi162Scf00138g01110, Peaxi162Scf00138g01512, Peaxi162Scf00139g00014, Peaxi162Scf00139g00098, Peaxi162Scf00139g01118, Peaxi162Scf00140g01011, Peaxi162Scf00140g01128, Peaxi162Scf00141g00059, Peaxi162Scf00141g01024, Peaxi162Scf00141g01026, Peaxi162Scf00145g00061, Peaxi162Scf00145g00144, Peaxi162Scf00145g00221, Peaxi162Scf00145g00917, Peaxi162Scf00145g01313, Peaxi162Scf00145t00051,
Peaxi162Scf00146g01127, Peaxi162Scf00147g00075, Peaxi162Scf00147g00136, Peaxi162Scf00147g00614, Peaxi162Scf00148g00149, Peaxi162Scf00149g00075, Peaxi162Scf00149g00312, Peaxi162Scf00150g00916, Peaxi162Scf00150g10111, Peaxi162Scf00152g00093, Peaxi162Scf00152g00111, Peaxi162Scf00152g00245, Peaxi162Scf00152g00329, Peaxi162Scf00152g00645, Peaxi162Scf00152g00829, Peaxi162Scf00152g00934, Peaxi162Scf00152g01342, Peaxi162Scf00152g01441, Peaxi162Scf00152g01635, Peaxi162Scf00153g01027, Peaxi162Scf00154g00133, Peaxi162Scf00154g01021, Peaxi162Scf00156g00417, Peaxi162Scf00156g00620, Peaxi162Scf00158g00413,
Peaxi162Scf00159g00079, Peaxi162Scf00159g00083, Peaxi162Scf00159g01029, Peaxi162Scf00160g00114, Peaxi162Scf00160g00714, Peaxi162Scf00160g00717, Peaxi162Scf00160g00912, Peaxi162Scf00160g01521, Peaxi162Scf00161g00914, Peaxi162Scf00162g00042, Peaxi162Scf00163g00009, Peaxi162Scf00163g00081, Peaxi162Scf00163g00154, Peaxi162Scf00164g00097, Peaxi162Scf00164g00155, Peaxi162Scf00164g01413, Peaxi162Scf00164g01517, Peaxi162Scf00164g01524, Peaxi162Scf00164t00041, Peaxi162Scf00165g01517, Peaxi162Scf00166g00626, Peaxi162Scf00166g00636, Peaxi162Scf00166g00645, Peaxi162Scf00166g00921, Peaxi162Scf00166g01037,
Peaxi162Scf00166g01042, Peaxi162Scf00166t00051, Peaxi162Scf00167g00017, Peaxi162Scf00168g00310, Peaxi162Scf00168g01127, Peaxi162Scf00168g01413, Peaxi162Scf00168t00001, Peaxi162Scf00169g00220, Peaxi162Scf00169g01812, Peaxi162Scf00170g00052, Peaxi162Scf00170g00121, Peaxi162Scf00170g00123, Peaxi162Scf00170g00921, Peaxi162Scf00171g00033, Peaxi162Scf00171g00035, Peaxi162Scf00171g00419, Peaxi162Scf00171g00427, Peaxi162Scf00171g00727, Peaxi162Scf00171g00735, Peaxi162Scf00171g01120, Peaxi162Scf00171g10044, Peaxi162Scf00173g00083, Peaxi162Scf00174g00073, Peaxi162Scf00174g00105, Peaxi162Scf00174g01414,
Peaxi162Scf00175g00109, Peaxi162Scf00175g01036, Peaxi162Scf00176g00164, Peaxi162Scf00177g00065, Peaxi162Scf00177g00512, Peaxi162Scf00180g00011, Peaxi162Scf00180g00711, Peaxi162Scf00182g00009, Peaxi162Scf00182g00111, Peaxi162Scf00184g00033, Peaxi162Scf00186g00122, Peaxi162Scf00188g00617, Peaxi162Scf00188g00619, Peaxi162Scf00188g00624, Peaxi162Scf00188g00813, Peaxi162Scf00188g01019, Peaxi162Scf00189g00119, Peaxi162Scf00189g00521, Peaxi162Scf00189g01212, Peaxi162Scf00191g00312, Peaxi162Scf00191g01018, Peaxi162Scf00191g01422, Peaxi162Scf00192g00022, Peaxi162Scf00192g00096, Peaxi162Scf00192g00216,
Peaxi162Scf00192g00519, Peaxi162Scf00192g00613, Peaxi162Scf00192g00835, Peaxi162Scf00193g00094, Peaxi162Scf00193g00119, Peaxi162Scf00193g00126, Peaxi162Scf00193g00816, Peaxi162Scf00194g00002, Peaxi162Scf00194g00933, Peaxi162Scf00195g00010, Peaxi162Scf00195g01223, Peaxi162Scf00196g01021, Peaxi162Scf00197g00048, Peaxi162Scf00198g00098, Peaxi162Scf00198g00411, Peaxi162Scf00198t00114, Peaxi162Scf00199g00923, Peaxi162Scf00200g01314, Peaxi162Scf00200g01611, Peaxi162Scf00202g00012, Peaxi162Scf00202g00089, Peaxi162Scf00204g00085, Peaxi162Scf00204g00167, Peaxi162Scf00205g00004, Peaxi162Scf00205g00119,
Peaxi162Scf00205g00120, Peaxi162Scf00205g01431, Peaxi162Scf00207g00139, Peaxi162Scf00207g00165, Peaxi162Scf00207g00248, Peaxi162Scf00207g00645, Peaxi162Scf00207g00728, Peaxi162Scf00207g00931, Peaxi162Scf00207g01031, Peaxi162Scf00207g01134, Peaxi162Scf00207g01354, Peaxi162Scf00207g01424, Peaxi162Scf00207g01546, Peaxi162Scf00208g00005, Peaxi162Scf00208g00075, Peaxi162Scf00208g00173, Peaxi162Scf00209g00016, Peaxi162Scf00209g00130, Peaxi162Scf00209g00226, Peaxi162Scf00209g00325, Peaxi162Scf00209g00937, Peaxi162Scf00210g00093, Peaxi162Scf00211g00151, Peaxi162Scf00211g00310, Peaxi162Scf00212g00717,
Peaxi162Scf00212t00071, Peaxi162Scf00213g00118, Peaxi162Scf00213g00119, Peaxi162Scf00213g00914, Peaxi162Scf00213g00937, Peaxi162Scf00214g00011, Peaxi162Scf00214g01114, Peaxi162Scf00214g01313, Peaxi162Scf00217g00101, Peaxi162Scf00217g00711, Peaxi162Scf00218g02111, Peaxi162Scf00220g00118, Peaxi162Scf00220g00211, Peaxi162Scf00222g00059, Peaxi162Scf00222g00316, Peaxi162Scf00222g00329, Peaxi162Scf00222g01022, Peaxi162Scf00224g00513, Peaxi162Scf00224g00820, Peaxi162Scf00226g00714, Peaxi162Scf00227g00048, Peaxi162Scf00228g00024, Peaxi162Scf00228g00036, Peaxi162Scf00228g00621, Peaxi162Scf00229g01010,
Peaxi162Scf00230g00029, Peaxi162Scf00230g00038, Peaxi162Scf00231g00024, Peaxi162Scf00231g00125, Peaxi162Scf00231g00915, Peaxi162Scf00231g01017, Peaxi162Scf00231g01117, Peaxi162Scf00232g00022, Peaxi162Scf00232g00076, Peaxi162Scf00232g00102, Peaxi162Scf00232g00910, Peaxi162Scf00235g00010, Peaxi162Scf00235g00064, Peaxi162Scf00235g00085, Peaxi162Scf00235g00321, Peaxi162Scf00235g00418, Peaxi162Scf00235g00722, Peaxi162Scf00235g00837, Peaxi162Scf00236g00013, Peaxi162Scf00237g01220, Peaxi162Scf00237g02221, Peaxi162Scf00238g00091, Peaxi162Scf00240g00144, Peaxi162Scf00241g00030, Peaxi162Scf00241g00324,
Peaxi162Scf00241g00624, Peaxi162Scf00241g01211, Peaxi162Scf00241g01410, Peaxi162Scf00245g00136, Peaxi162Scf00246g00023, Peaxi162Scf00246g00071, Peaxi162Scf00246g00103, Peaxi162Scf00246g01120, Peaxi162Scf00247g00311, Peaxi162Scf00247g00617, Peaxi162Scf00248g00312, Peaxi162Scf00249g01221, Peaxi162Scf00252g00310, Peaxi162Scf00253g00073, Peaxi162Scf00253g00142, Peaxi162Scf00253g00513, Peaxi162Scf00253g00723, Peaxi162Scf00255g01119, Peaxi162Scf00255g01120, Peaxi162Scf00255g01121, Peaxi162Scf00256g00028, Peaxi162Scf00256g00815, Peaxi162Scf00257g00078, Peaxi162Scf00257g00104, Peaxi162Scf00258g00123
